# Carbohydrate metabolism > fermentation > acetic acid biosynthesis > aldehyde dehydrogenase (ALDH2B)

Organism: Zostera marina
Source: MapMan bin assignment (PLAZA 5.0)

Genes assigned to this bin (1):
- Zosma03g04330

Identifier: 3.11.1.3
Parent bin: Carbohydrate metabolism > fermentation > acetic acid biosynthesis
